Dimethylallyl diphosphate biosynthesis in Sphingobium xenophagum

Class: Isoprenoid biosynthesis. Proteins placed by automatic annotation (unreviewed entries).

Sub-pathway: dimethylallyl diphosphate from (2E)-4-hydroxy-3-methylbutenyl diphosphate
Step 1 of 1: 4-hydroxy-3-methylbut-2-enyl diphosphate reductase (EC 1.17.7.4). Genes: ispH (MBESOW_P0990, A0A401IZH9)
  isopentenyl diphosphate + 2 oxidized [2Fe-2S]-[ferredoxin] + H2O = (2E)-4-hydroxy-3-methylbut-2-enyl diphosphate + 2 reduced [2Fe-2S]-[ferredoxin] + 2 H(+) [RHEA:24488]
  dimethylallyl diphosphate + 2 oxidized [2Fe-2S]-[ferredoxin] + H2O = (2E)-4-hydroxy-3-methylbut-2-enyl diphosphate + 2 reduced [2Fe-2S]-[ferredoxin] + 2 H(+) [RHEA:24825]
